A KEGG organism pathway
Organism: Hoeflea sp. IMCC20628 (Prokaryotes > Bacteria > Alphaproteobacteria > Hoeflea)
Genes are placed on KEGG's reference pathway by orthology. The organism may not use every step.

Reaction sequence 1:
1) (S)-Malate <=> Pyruvate + CO2. (S)-Malate + NADP+ <=> Pyruvate + CO2 + NADPH + H+ (R00216, EC 1.1.1.40). Catalysed by malate dehydrogenase (oxaloacetate-decarboxylating)(NADP+): IMCC20628_01544, IMCC20628_03798.
2) Pyruvate => Phosphoenolpyruvate. ATP + Pyruvate + Orthophosphate <=> AMP + Phosphoenolpyruvate + Diphosphate (R00206, EC 2.7.9.1). Catalysed by pyruvate, orthophosphate dikinase: IMCC20628_02757.

Reaction sequence 2 (genes listed for only part of it):
1) CO2 + D-Ribulose 1,5-bisphosphate => 3-Phospho-D-glycerate. Reaction R00024. No gene is listed for this step.
2) 3-Phospho-D-glycerate => 3-Phospho-D-glyceroyl phosphate. ATP + 3-Phospho-D-glycerate <=> ADP + 3-Phospho-D-glyceroyl phosphate (R01512, EC 2.7.2.3). Catalysed by phosphoglycerate kinase: IMCC20628_00414.
3) 3-Phospho-D-glyceroyl phosphate => D-Glyceraldehyde 3-phosphate. D-Glyceraldehyde 3-phosphate + Orthophosphate + NAD+ <=> 3-Phospho-D-glyceroyl phosphate + NADH + H+ (R01061, EC 1.2.1.12, 1.2.1.59). Catalysed by glyceraldehyde 3-phosphate dehydrogenase (phosphorylating): IMCC20628_00416; glyceraldehyde-3-phosphate dehydrogenase (NAD(P)+) (phosphorylating): IMCC20628_04816. Alternatively: D-Glyceraldehyde 3-phosphate + Orthophosphate + NADP+ <=> 3-Phospho-D-glyceroyl phosphate + NADPH + H+ (R01063, EC 1.2.1.59). Catalysed by glyceraldehyde-3-phosphate dehydrogenase (NAD(P)+) (phosphorylating): IMCC20628_04816.
4) D-Glyceraldehyde 3-phosphate <=> Glycerone phosphate (R01015, EC 5.3.1.1). Catalysed by triosephosphate isomerase (TIM): IMCC20628_02105.
5) D-Glyceraldehyde 3-phosphate + Glycerone phosphate => D-Fructose 1,6-bisphosphate. D-Fructose 1,6-bisphosphate <=> Glycerone phosphate + D-Glyceraldehyde 3-phosphate (R01068, EC 4.1.2.13). Catalysed by fructose-bisphosphate aldolase, class I: IMCC20628_00413; fructose-bisphosphate aldolase, class II: IMCC20628_01495.
6) D-Fructose 1,6-bisphosphate => D-Fructose 6-phosphate. D-Fructose 1,6-bisphosphate + H2O <=> D-Fructose 6-phosphate + Orthophosphate (R00762, EC 3.1.3.11). Catalysed by fructose-1,6-bisphosphatase I: IMCC20628_02926; fructose-1,6-bisphosphatase II / sedoheptulose-1,7-bisphosphatase: IMCC20628_01812.
7) D-Fructose 6-phosphate + D-Glyceraldehyde 3-phosphate <=> D-Erythrose 4-phosphate + D-Xylulose 5-phosphate (R01067, EC 2.2.1.1). Catalysed by transketolase: IMCC20628_00417, IMCC20628_02264, IMCC20628_02265.
8) D-Erythrose 4-phosphate + Glycerone phosphate => Sedoheptulose 1,7-bisphosphate. Sedoheptulose 1,7-bisphosphate <=> Glycerone phosphate + D-Erythrose 4-phosphate (R01829, EC 4.1.2.13). Catalysed by fructose-bisphosphate aldolase, class I: IMCC20628_00413; fructose-bisphosphate aldolase, class II: IMCC20628_01495.
9) From the product of step 7: D-Erythrose 4-phosphate + D-Fructose 6-phosphate => Sedoheptulose 7-phosphate + D-Glyceraldehyde 3-phosphate. Sedoheptulose 7-phosphate + D-Glyceraldehyde 3-phosphate <=> D-Erythrose 4-phosphate + D-Fructose 6-phosphate (R08575, EC 2.2.1.2). Catalysed by transaldolase: IMCC20628_04412.
10) From the product of step 8: Sedoheptulose 1,7-bisphosphate => Sedoheptulose 7-phosphate. Sedoheptulose 1,7-bisphosphate + H2O <=> Sedoheptulose 7-phosphate + Orthophosphate (R01845, EC 3.1.3.11, 3.1.3.37). Catalysed by fructose-1,6-bisphosphatase II / sedoheptulose-1,7-bisphosphatase: IMCC20628_01812.
11) Sedoheptulose 7-phosphate + D-Glyceraldehyde 3-phosphate <=> D-Ribose 5-phosphate + D-Xylulose 5-phosphate (R01641, EC 2.2.1.1). Catalysed by transketolase: IMCC20628_00417, IMCC20628_02264, IMCC20628_02265.
12) D-Ribose 5-phosphate <=> D-Ribulose 5-phosphate (R01056, EC 5.3.1.6). Catalysed by ribose 5-phosphate isomerase A: IMCC20628_01524.
13) From the product of step 11: D-Xylulose 5-phosphate => D-Ribulose 5-phosphate. D-Ribulose 5-phosphate <=> D-Xylulose 5-phosphate (R01529, EC 5.1.3.1). Catalysed by ribulose-phosphate 3-epimerase: IMCC20628_03345.
14) D-Ribulose 5-phosphate => D-Ribulose 1,5-bisphosphate. Reaction R01523. No gene is listed for this step.

Further reactions:
- Oxaloacetate => (S)-Malate. (S)-Malate + NAD+ <=> Oxaloacetate + NADH + H+ (R00342, EC 1.1.1.37). Catalysed by malate dehydrogenase: IMCC20628_04397.
- Oxaloacetate => Phosphoenolpyruvate. ATP + Oxaloacetate <=> ADP + Phosphoenolpyruvate + CO2 (R00341, EC 4.1.1.49). Catalysed by phosphoenolpyruvate carboxykinase (ATP): IMCC20628_04200.

This pathway is Carbon fixation in photosynthetic organisms - Hoeflea sp. IMCC20628.
KEGG pathway hoe00710
Class: Metabolism > Energy metabolism

Modules complete in this genome:
- CAM (Crassulacean acid metabolism), light (M00169)
